# Sphingolipid metabolism - Ruminiclostridium cellulolyticum
KEGG pathway cce00600
Organism: Ruminiclostridium cellulolyticum (Prokaryotes > Bacteria > Clostridia > Ruminiclostridium)
Genes are placed on KEGG's reference pathway by orthology. The organism may not use every step.
Class: Metabolism > Lipid metabolism

Reactions
- Digalactosylceramide => Galactosylceramide. Digalactosylceramide + H2O <=> Galactosylceramide + D-Galactose (R04019, EC 3.2.1.22). Catalysed by alpha-galactosidase: Ccel_3426; alpha-galactosidase: Ccel_1597, Ccel_1237.
- Lactosylceramide => Glucosylceramide. Lactosylceramide + H2O <=> Glucosylceramide + D-Galactose (R03355, EC 3.2.1.23). Catalysed by beta-galactosidase: Ccel_1013, Ccel_1239, Ccel_0154.
- alpha-D-Galactosyl-(1->4)-beta-D-galactosyl-(1->4)-beta-D-glucosyl-(1<->1)-ceramide => Lactosylceramide. alpha-D-Galactosyl-(1->4)-beta-D-galactosyl-(1->4)-beta-D-glucosyl-(1<->1)-ceramide + H2O <=> D-Galactose + Lactosylceramide (R03618, EC 3.2.1.22). Catalysed by alpha-galactosidase: Ccel_3426; alpha-galactosidase: Ccel_1597, Ccel_1237.
